Pathway: One carbon pool by folate - Ustilaginoidea virens
KEGG pathway uvi00670
Organism: Ustilaginoidea virens (Eukaryotes > Fungi > Ascomycetes > Sordariomycetes)
Projected from a reference pathway through KEGG orthologs, so not all of it need apply to this organism.
Only part of this genome's gene assignments is listed here.
Class: Metabolism > Metabolism of cofactors and vitamins

[Methionine degradation (module M00035, complete in this genome)]
Step 1: L-Methionine => S-Adenosyl-L-methionine. Orthophosphate + Diphosphate + S-Adenosyl-L-methionine <=> ATP + L-Methionine + H2O (R00177, EC 2.5.1.6). Catalysed by S-adenosylmethionine synthetase: UV8b_02098 (66062876).
Step 2: S-Adenosyl-L-methionine => S-Adenosyl-L-homocysteine. S-Adenosyl-L-methionine + DNA cytosine <=> S-Adenosyl-L-homocysteine + 5-Methylcytosine in DNA (R04858, EC 2.1.1.37). Catalysed by DNA (cytosine-5)-methyltransferase 1: UV8b_05142 (66065920).
Step 3: S-Adenosyl-L-homocysteine => L-Homocysteine. S-Adenosyl-L-homocysteine + H2O <=> Adenosine + L-Homocysteine (R00192, EC 3.13.2.1). Catalysed by adenosylhomocysteinase: UV8b_06616 (66067393).
Step 4: L-Serine + L-Homocysteine => L-Cystathionine. L-Serine + L-Homocysteine <=> L-Cystathionine + H2O (R01290, EC 4.2.1.22). Catalysed by cystathionine beta-synthase: UV8b_03333 (66064111).

[C1-unit interconversion, eukaryotes (module M00141, partly present)]
Step 1: Tetrahydrofolate <=> 5,10-Methylenetetrahydrofolate. 5,10-Methylenetetrahydrofolate + Glycine + H2O <=> Tetrahydrofolate + L-Serine (R00945, EC 2.1.2.1). Catalysed by glycine hydroxymethyltransferase: UV8b_04693 (66065471), UV8b_05432 (66066209).
Step 2: 5,10-Methylenetetrahydrofolate <=> 5,10-Methenyltetrahydrofolate. 5,10-Methylenetetrahydrofolate + NAD+ <=> 5,10-Methenyltetrahydrofolate + NADH (R01218, EC 1.5.1.15). Catalysed by methylenetetrahydrofolate dehydrogenase (NAD+): UV8b_02094 (66062872).
Step 3: 5,10-Methenyltetrahydrofolate <=> 10-Formyltetrahydrofolate. Reaction R01655.
Step 4: 10-Formyltetrahydrofolate <=> Tetrahydrofolate. Reaction R00943.

[Further reactions]
  Betaine aldehyde => Betaine. Betaine aldehyde + NAD+ + H2O <=> Betaine + NADH + 2 H+ (R02565, EC 1.2.1.8). Catalysed by betaine-aldehyde dehydrogenase: UV8b_05298 (66066075).
  Betaine aldehyde => Betaine. Betaine aldehyde + NADP+ + H2O <=> Betaine + NADPH + 2 H+ (R02566, EC 1.2.1.8). Catalysed by betaine-aldehyde dehydrogenase: UV8b_05298.
  Tetrahydrofolate + N,N-Dimethylglycine => 5,10-Methylenetetrahydrofolate + Sarcosine. N,N-Dimethylglycine + Tetrahydrofolate + Oxygen <=> Sarcosine + 5,10-Methylenetetrahydrofolate + Hydrogen peroxide (R01564, EC 1.5.3.10). Catalysed by dimethylglycine oxidase: UV8b_07029 (66067806).
  Tetrahydrofolate <=> 5,10-Methylenetetrahydrofolate. [Protein]-S8-aminomethyldihydrolipoyllysine + Tetrahydrofolate <=> Dihydrolipoylprotein + 5,10-Methylenetetrahydrofolate + Ammonia (R04125, EC 2.1.2.10). Catalysed by glycine cleavage system T protein (aminomethyltransferase): UV8b_02385 (66063163).
  5,10-Methylenetetrahydrofolate => 5-Methyltetrahydrofolate. 5-Methyltetrahydrofolate + NADP+ <=> 5,10-Methylenetetrahydrofolate + NADPH + H+ (R01224, EC 1.5.1.53). Catalysed by methylenetetrahydrofolate reductase (NADPH): UV8b_03112 (66063890), UV8b_04941 (66065719).
  Dihydrofolate <=> Tetrahydrofolate. Tetrahydrofolate + NAD+ <=> Dihydrofolate + NADH + H+ (R00936, EC 1.5.1.3). Catalysed by dihydrofolate reductase: UV8b_02905 (66063683).
  Dihydrofolate <=> Tetrahydrofolate. Tetrahydrofolate + NADP+ <=> Dihydrofolate + NADPH + H+ (R00939, EC 1.5.1.3). Catalysed by dihydrofolate reductase: UV8b_02905.
  5,10-Methenyltetrahydrofolate => Folinic acid. Folinic acid <=> 5,10-Methenyltetrahydrofolate + H2O (R02300, EC 2.1.2.10). Catalysed by glycine cleavage system T protein (aminomethyltransferase): UV8b_02385.
  Folinic acid => 5,10-Methenyltetrahydrofolate. ATP + Folinic acid + H+ <=> ADP + Orthophosphate + 5,10-Methenyltetrahydrofolate (R02301, EC 6.3.3.2). Catalysed by 5-formyltetrahydrofolate cyclo-ligase: UV8b_01074 (66061852).
  5,10-Methenyltetrahydrofolate => Tetrahydrofolate. 5'-Phosphoribosylglycinamide + 5,10-Methenyltetrahydrofolate + H2O <=> 5'-Phosphoribosyl-N-formylglycinamide + Tetrahydrofolate (R04326, EC 2.1.2.2). Catalysed by phosphoribosylglycinamide formyltransferase: UV8b_01753 (66062531).
  10-Formyltetrahydrofolate => Tetrahydrofolate. 10-Formyltetrahydrofolate + H2O <=> Formate + Tetrahydrofolate (R00944, EC 3.5.1.10). Catalysed by formyltetrahydrofolate deformylase: UV8b_07079 (66067856).
  10-Formyltetrahydrofolate <=> Tetrahydrofolate. 10-Formyltetrahydrofolate + 5'-Phosphoribosylglycinamide <=> Tetrahydrofolate + 5'-Phosphoribosyl-N-formylglycinamide (R04325, EC 2.1.2.2). Catalysed by phosphoribosylglycinamide formyltransferase: UV8b_01753.
  10-Formyltetrahydrofolate <=> Tetrahydrofolate. 10-Formyltetrahydrofolate + 1-(5'-Phosphoribosyl)-5-amino-4-imidazolecarboxamide <=> Tetrahydrofolate + 1-(5'-Phosphoribosyl)-5-formamido-4-imidazolecarboxamide (R04560, EC 2.1.2.3). Catalysed by phosphoribosylaminoimidazolecarboxamide formyltransferase / IMP cyclohydrolase: UV8b_03006 (66063784).
  L-Homocysteine => L-Methionine. S-Methyl-L-methionine + L-Homocysteine <=> 2 L-Methionine (R11063, EC 2.1.1.10). Catalysed by homocysteine S-methyltransferase: UV8b_01855 (66062633).
  Folate => Tetrahydrofolate. Tetrahydrofolate + 2 NAD+ <=> Folate + 2 NADH + 2 H+ (R00937, EC 1.5.1.3). Catalysed by dihydrofolate reductase: UV8b_02905.
  Folate => Tetrahydrofolate. Tetrahydrofolate + 2 NADP+ <=> Folate + 2 NADPH + 2 H+ (R00940, EC 1.5.1.3). Catalysed by dihydrofolate reductase: UV8b_02905.
  Folate <=> Dihydrofolate. Dihydrofolate + NAD+ <=> Folate + NADH + H+ (R02235, EC 1.5.1.3). Catalysed by dihydrofolate reductase: UV8b_02905.
  Folate <=> Dihydrofolate. Dihydrofolate + NADP+ <=> Folate + NADPH + H+ (R02236, EC 1.5.1.3). Catalysed by dihydrofolate reductase: UV8b_02905.

[Other genes on the map]
  UV8b_02257 (66063035): glycine cleavage system P protein (glycine dehydrogenase) [K00281; EC 1.4.4.2]
  UV8b_03058 (66063836): dihydrolipoyl dehydrogenase [K00382; EC 1.8.1.4]
  UV8b_07087 (66067864): glycine cleavage system H protein [K02437]

[Modules complete in this genome]
  Methionine degradation (M00035)
  Glycine cleavage system (M00621)
